# Protein modification > lipidation > glycophosphatidylinositol (GPI) anchor addition > GPI pre-assembly > N-acetylglucosaminyl-phosphatidylinositol de-N-acetylase (PIG-L)

Organism: Schrenkiella parvula
Source: MapMan bin assignment (PLAZA 5.0)

Genes assigned to this bin (1):
- Sp5g04590

Identifier: 18.3.4.1.2
Parent bin: Protein modification > lipidation > glycophosphatidylinositol (GPI) anchor addition > GPI pre-assembly
